# Acinetobacter baumannii ORAB01

Carbohydrate-active enzymes of this genome, by CAZy family (locus or protein name [GenBank protein]).
Taxonomy ID: 470
Lineage: cellular organisms; Bacteria; Pseudomonadati; Pseudomonadota; Gammaproteobacteria; Moraxellales; Moraxellaceae; Acinetobacter; Acinetobacter calcoaceticus/baumannii complex
Glycoside Hydrolases (GH) in 18 proteins; GlycosylTransferases (GT) in 24 proteins; Carbohydrate Esterases (CE) in 4 proteins; Carbohydrate-Binding Modules (CBM) in 6 proteins

GH3
  SG90_016430 [ANB90028.1]
GH23
  SG90_018015 [ANB90319.1]
  SG90_004000 [ANB87688.1]
  SG90_002335 [ANB87397.1]
  SG90_004015 [ANB87691.1]
GH23+CBM50+CBM50+CBM50+CBM50+CBM50+CBM50+CBM50+CBM50
  SG90_013050 [ANB89413.1]
GH24
  SG90_019620 [ANB90618.1]
GH25
  SG90_017970 [ANB90310.1]
GH103
  SG90_005910 [ANB88049.1]
  SG90_018910 [ANB90480.1]
GH108
  SG90_012425 [ANB89296.1]
  SG90_007795 [ANB88409.1]
  SG90_005705 [ANB88012.1]
  SG90_013175 [ANB89434.1]
GHnc
  SG90_005665 [ANB88004.1]
  SG90_004465 [ANB87778.1]
  SG90_005905 [ANB88048.1]
GT2
  SG90_004670 [ANB87814.1]
  SG90_004170 [ANB87721.1]
  SG90_006825 [ANB88221.1]
  SG90_002740 [ANB87464.1]
  SG90_013990 [ANB89590.1]
  SG90_018585 [ANB90422.1]
  SG90_016330 [ANB90009.1]
  SG90_006355 [ANB88130.1]
GT4
  SG90_002745 [ANB87465.1]
  SG90_016420 [ANB90026.1]
  SG90_016750 [ANB90090.1]
GT19
  SG90_010035 [ANB88839.1]
GT20
  SG90_015055 [ANB89784.1]
GT25
  SG90_002755 [ANB87467.1]
GT28
  SG90_000720 (MurG) [ANB87103.1]
GT30
  SG90_000855 [ANB87126.1]
GT51
  SG90_001470 [ANB87237.1]
  SG90_013745 [ANB89543.1]
  SG90_006085 [ANB88080.1]
GT118
  SG90_018605 [ANB90426.1]
GT119
  SG90_005915 [ANB88050.1]
  SG90_017660 [ANB90254.1]
GTnc
  SG90_018625 [ANB90430.1]
  SG90_018590 [ANB90423.1]
CE4
  SG90_000650 [ANB87090.1]
  SG90_006820 [ANB88220.1]
CE4+GH153
  SG90_013995 [ANB89591.1]
CE11
  SG90_000750 [ANB87109.1]
CBM50
  SG90_004950 [ANB87870.1]
  SG90_018085 [ANB90327.1]
  SG90_019430 [ANB90580.1]
  SG90_000575 [ANB87075.1]
  SG90_014970 [ANB89767.1]